Organism: Paracoccus tegillarcae. Proteins placed by automatic annotation (unreviewed entries).

Sub-pathway: XMP from xanthine
Step 1 of 1: xanthine phosphoribosyltransferase (EC 2.4.2.22); hypoxanthine phosphoribosyltransferase (EC 2.4.2.8). Genes: gpt (CUV01_13610, A0A2K9EY95)
  XMP + diphosphate = xanthine + 5-phospho-alpha-D-ribose 1-diphosphate [RHEA:10800]
  GMP + diphosphate = guanine + 5-phospho-alpha-D-ribose 1-diphosphate [RHEA:25424]
  IMP + diphosphate = hypoxanthine + 5-phospho-alpha-D-ribose 1-diphosphate [RHEA:17973]

Pathway: XMP biosynthesis via salvage pathway (purine metabolism) in Paracoccus tegillarcae.
